Carbohydrate-active enzymes of one genome, by CAZy family (locus or protein name [GenBank protein]).
Glycoside Hydrolases (GH) in 14 proteins; GlycosylTransferases (GT) in 32 proteins; Polysaccharide Lyases (PL) in 2 proteins; Carbohydrate Esterases (CE) in 3 proteins; Carbohydrate-Binding Modules (CBM) in 4 proteins

GH3 (1): ACIO03_09245 (NagZ) [XME32178.1]
GH23 (3): ACIO03_06740 (MltC) [XME31722.1]; ACIO03_01920 [XME32946.1]; ACIO03_04165 (MltF) [XME33340.1]
GH31 (1): ACIO03_02895 [XME33114.1]
GH32 (1): ACIO03_02135 [XME32984.1]
GH77 (2): ACIO03_03300 (MalQ) [XME33186.1]; ACIO03_00615 (MalQ) [XME33618.1]
GH102 (1): ACIO03_02795 (MltA) [XME33643.1]
GH103 (1): ACIO03_02240 [XME33004.1]
GH105 (1): ACIO03_03145 [XME33159.1]
GH154 (1): ACIO03_03185 [XME33166.1]
GT2 (5): ACIO03_05000 (fragment) [XME33493.1]; ACIO03_02245 [XME33005.1]; ACIO03_02250 [XME33006.1]; ACIO03_08185 [XME31993.1]; ACIO03_08760 (fragment) [XME32091.1]
GT5 (1): ACIO03_00595 (GlgA) [XME32705.1]
GT9 (5): ACIO03_08190 [XME31994.1]; ACIO03_05435 (WaaF) [XME33573.1]; ACIO03_05680 [XME31533.1]; ACIO03_05430 (RfaC) [XME33572.1]; ACIO03_01200 [XME32811.1]
GT10 (1): ACIO03_08750 (fragment) [XME32089.1]
GT19 (1): ACIO03_09980 (LpxB) [XME32308.1]
GT25 (4): ACIO03_01210 [XME33628.1]; ACIO03_01205 [XME33627.1]; ACIO03_08765 [XME32092.1]; ACIO03_02260 [XME33008.1]
GT28 (1): ACIO03_03415 (MurG) [XME33208.1]
GT30 (1): ACIO03_05865 (WaaA) [XME31564.1]
GT32 (1): ACIO03_08895 [XME32116.1]
GT35 (2): ACIO03_00590 [XME32704.1]; ACIO03_03295 (GlgP) [XME33185.1]
GT42 (1): ACIO03_04250 [XME33355.1]
GT51 (3): ACIO03_01930 (MtgA) [XME32948.1]; ACIO03_02715 (MrcB) [XME33080.1]; ACIO03_04245 [XME33354.1]
GT80 (2): ACIO03_10710 [XME32443.1]; ACIO03_10705 (fragment) [XME32442.1]
GT119 (2): ACIO03_03420 (FtsW) [XME33209.1]; ACIO03_03590 (RodA) [XME33240.1]
GT121 (1): ACIO03_04995 [XME33492.1]
GT129 (1): ACIO03_02255 [XME33007.1]
PL8 (2): ACIO03_05490 [XME33584.1]; ACIO03_11060 [XME32508.1]
CE9 (2): ACIO03_03115 (NagA) [XME33153.1]; ACIO03_09875 (NagA) [XME32289.1]
CE11 (1): ACIO03_03385 (LpxC) [XME33202.1]
CBM48+GH13 (2): ACIO03_00610 (GlgB) [XME32708.1]; ACIO03_00605 (GlgX) [XME32707.1]
CBM50 (1): ACIO03_09485 [XME32224.1]
CBM50+CBM50 (1): ACIO03_02155 [XME32988.1]

Name of this entry: Avibacterium paragallinarum npAP/Ohio/2023/4-C.